Organism: Xenopus tropicalis

Receptors in cell-cell communication lists:
- [provisional:chad] itgad: listed by ConnectomeDB2025; inferred from the human pair; PMID 14530377
- [provisional:chad] itgb2: listed by ConnectomeDB2025; inferred from the human pair; PMID 14530377

Ligand: XB5838993